Gluconeogenesis in Brevundimonas vancanneytii

Class: Carbohydrate biosynthesis. Proteins placed by automatic annotation (unreviewed entries).

Member: phosphoenolpyruvate carboxykinase (GTP) (EC 4.1.1.32). Genes: pckG (NCTC9239_02067, A0A4P1KAE5)
  oxaloacetate + GTP = phosphoenolpyruvate + GDP + CO2 [RHEA:10388]
Member: glucose-6-phosphate isomerase (EC 5.3.1.9). Genes: pgi (NCTC9239_03379, A0A4P1KL63)
  alpha-D-glucose 6-phosphate = beta-D-fructose 6-phosphate [RHEA:11816]
Member: triose-phosphate isomerase (EC 5.3.1.1). Genes: tpiA (NCTC9239_01862, A0A4P1K6E8)
  D-glyceraldehyde 3-phosphate = dihydroxyacetone phosphate [RHEA:18585]
